MRC1
Organism: Bos taurus

Ligands in cell-cell communication lists:
1. PSAP (Prosaposin): listed by ConnectomeDB2025; inferred from the human pair; PMID 9707421
2. PTPRC: listed by ConnectomeDB2025; inferred from the human pair; PMID 27601670